Pathway: Ascorbate and aldarate metabolism - Xanthomonas sacchari
KEGG pathway xsa00053
Organism: Xanthomonas sacchari (Prokaryotes > Bacteria > other Gammaproteobacteria > Xanthomonas)
Genes are placed on KEGG's reference pathway by orthology. The organism may not use every step.
Class: Metabolism > Carbohydrate metabolism

[UDP-GlcA/GalA biosynthesis, UDP-Glc => UDP-GlcA => UDP-GalA (module M00999, complete in this genome)]
1. UDP-glucose => UDP-glucuronate. UDP-glucose + H2O + 2 NAD+ <=> UDP-glucuronate + 2 NADH + 2 H+ (R00286, EC 1.1.1.22). Catalysed by UDPglucose 6-dehydrogenase: SB85_03425, SB85_09695.
2. UDP-glucuronate <=> UDP-D-galacturonate (R01385, EC 5.1.3.6). Catalysed by UDP-glucuronate 4-epimerase: SB85_12355.

[Further reactions]
  L-Galactose => L-Galactono-1,4-lactone. L-Galactose + NAD+ <=> L-Galactono-1,4-lactone + NADH + H+ (R07675, EC 1.1.1.122). Catalysed by D-threo-aldose 1-dehydrogenase: SB85_15530.
  D-Glucuronolactone <=> D-Glucarate. D-Glucuronolactone + NAD+ + 2 H2O <=> D-Glucarate + NADH + H+ (R02957, EC 1.2.1.3). Catalysed by aldehyde dehydrogenase (NAD+): SB85_04985.
  2,5-Dioxopentanoate <=> 2-Oxoglutarate. 2,5-Dioxopentanoate + NADP+ + H2O <=> 2-Oxoglutarate + NADPH + H+ (R00264, EC 1.2.1.26, 1.2.1.3). Catalysed by aldehyde dehydrogenase (NAD+): SB85_04985; 2,5-dioxopentanoate dehydrogenase: SB85_05465.
  L-Arabinono-1,4-lactone <=> L-Arabinonate. L-Arabinono-1,4-lactone + H2O <=> L-Arabinonate (R02526, EC 3.1.1.15). Catalysed by L-arabinonolactonase: SB85_00995.
  L-Arabinonate <=> 2-Dehydro-3-deoxy-L-arabinonate. L-Arabinonate <=> 2-Dehydro-3-deoxy-L-arabinonate + H2O (R02522, EC 4.2.1.25). Catalysed by L-arabonate dehydrase: SB85_06805.

[Compounds on the reference map, across all species]
Pyruvate; 2-Oxoglutarate; UDP-glucose; Ascorbate; GDP-mannose; myo-Inositol; UDP-glucuronate; D-Glucuronate; D-Arabinose; D-Xylulose 5-phosphate; L-Arabinose; D-Galacturonate; 2,5-Dioxopentanoate; L-Arabinonate; D-Tagaturonate; UDP-D-galacturonate; 3-Dehydro-L-gulonate; D-Arabinono-1,4-lactone; 5-Dehydro-4-deoxy-D-glucarate; 2-Dehydro-3-deoxy-L-arabinonate; L-Gulonate; D-Glucarate; D-Arabinonate; D-Galactarate; L-Gulono-1,4-lactone; Monodehydroascorbate; L-Ribulose 5-phosphate; L-Arabinono-1,4-lactone; L-Galactono-1,4-lactone; 2-Hydroxy-3-oxopropanoate; Threonate; L-Galactose; GDP-L-galactose; D-Glucuronolactone; beta-D-Glucuronoside; 3-Dehydro-L-threonate; L-xylo-Hexulonolactone; L-Xylulose 5-phosphate; 2-Dehydro-3-deoxy-D-xylonate; 2-Dehydro-3-deoxy-D-glucarate; 1-Phospho-alpha-D-galacturonate; (4R,5S)-4,5,6-Trihydroxy-2,3-dioxohexanoate; D-Glucuronate 1-phosphate; L-Xylonate; L-Lyxonate; Dehydroascorbate; Dehydro-D-arabinono-1,4-lactone; 3-Dehydro-L-gulonate 6-phosphate; L-Gulose; L-Gulose 1-phosphate; GDP-L-gulose; beta-L-Galactose 1-phosphate; L-Galactonate; L-Ascorbate 6-phosphate; D-Galactaro-1,5-lactone; D-Galactaro-1,4-lactone; L-Galactono-1,5-lactone

[Modules complete in this genome]
  UDP-GlcA/GalA biosynthesis, UDP-Glc => UDP-GlcA => UDP-GalA (M00999)

[Related pathways]
  Citrate cycle (TCA cycle); Pentose and glucuronate interconversions; Fructose and mannose metabolism; Amino sugar and nucleotide sugar metabolism; Glyoxylate and dicarboxylate metabolism
